Formaldehyde assimilation via RuMP pathway in Methyloradius palustris

Class: One-carbon metabolism. Proteins placed by automatic annotation (unreviewed entries).

Sub-pathway: D-fructose 6-phosphate from D-ribulose 5-phosphate and formaldehyde
Step 1 of 2: 3-hexulose-6-phosphate synthase (EC 4.1.2.43). Genes: ZMTM_02460 (A0A8D5FXS9), ZMTM_11880 (A0A8D5JWB5)
  D-ribulose 5-phosphate + formaldehyde = D-arabino-hex-3-ulose 6-phosphate [RHEA:25201]
